Metabolic network rhea_DICDI of Dictyostelium discoideum (Social amoeba): one group of reactions.

- tyrosine--tRNA ligase: tRNA(Tyr) + ATP + L-tyrosine <=> diphosphate + AMP + L-Tyrosyl-tRNA(Tyr) [generic compartment 1]. Genes: mtyrS
- valine--tRNA ligase: tRNA(Val) + L-valine + ATP <=> diphosphate + AMP + L-Valyl-tRNA(Val) [generic compartment 1]. Genes: valS1 or valS2
- isoleucine--tRNA ligase: tRNA(Ile) + L-isoleucine + ATP <=> diphosphate + AMP + L-Isoleucyl-tRNA(Ile) [generic compartment 1]. Genes: ileS or mileS
- asparagine--tRNA ligase: tRNA(Asn) + L-asparagine + ATP <=> diphosphate + AMP + L-Asparaginyl-tRNA(Asn) [generic compartment 1]. Genes: asnS1 or asnS2
- leucine--tRNA ligase: tRNA(Leu) + L-leucine + ATP <=> diphosphate + AMP + L-Leucyl-tRNA(Leu) [generic compartment 1]. Genes: leuS or mleuS
- serine--tRNA ligase: tRNA(Ser) + ATP + L-serine <=> L-seryl-tRNA(Ser) + diphosphate + AMP [generic compartment 1]. Genes: serS
- alanine--tRNA ligase: tRNA(Ala) + L-alanine + ATP <=> diphosphate + AMP + L-Alanyl-tRNA(Ala) [generic compartment 1]. Genes: alaS or malaS
- methionine--tRNA ligase: tRNA(Met) + ATP + L-methionine <=> diphosphate + AMP + L-Methionyl-tRNA (Met) [generic compartment 1]. Genes: metS or mmetS
- histidine--tRNA ligase: tRNA(His) + L-histidine + ATP <=> diphosphate + AMP + L-Histidyl-tRNA(His) [generic compartment 1]. Genes: hisS or mhisS
- cysteine--tRNA ligase: tRNA(Cys) + ATP + L-cysteine <=> diphosphate + AMP + L-Cysteinyl-tRNA(Cys) [generic compartment 1]. Genes: cysS or mcysS
- phenylalanine--tRNA ligase: tRNA(Phe) + ATP + L-phenylalanine <=> diphosphate + AMP + L-Phenylalanyl-tRNA(Phe) [generic compartment 1]. Genes: pheSA or pheSB or mpheS
- aspartate--tRNA ligase: tRNA(Asp) + L-aspartate + ATP <=> diphosphate + AMP + L-Aspartyl-tRNA(Asp) [generic compartment 1]. Genes: aspS1 or aspS2 or maspS
- glutamine--tRNA ligase: tRNA(Gln) + ATP + L-glutamine <=> diphosphate + AMP + L-Glutaminyl-tRNA(Gln) [generic compartment 1]. Genes: glnS
- arginine--tRNA ligase: tRNA(Arg) + ATP + L-arginine <=> diphosphate + AMP + L-Arginyl-tRNA(Arg) [generic compartment 1]. Genes: argS1
- glutamate--tRNA ligase: tRNA(Glu) + ATP + L-glutamate <=> diphosphate + AMP + L-Glutamyl-tRNA(Glu) [generic compartment 1]. Genes: gluS
- tryptophan--tRNA ligase: tRNA(Trp) + L-tryptophan + ATP <=> diphosphate + AMP + L-Tryptophanyl-tRNA(Trp) [generic compartment 1]. Genes: trpS or mtrpS
- threonine--tRNA ligase: tRNA(Thr) + ATP + L-threonine <=> diphosphate + AMP + L-Threonyl-tRNA(Thr) [generic compartment 1]. Genes: thrS1 or thrS2
- serine--tRNA ligase: tRNA(Sec) + ATP + L-serine <=> L-seryl-tRNA(Sec) + diphosphate + AMP [generic compartment 1]. Genes: serS

Group: Ligases: forming carbon-oxygen bonds (EC 6.1)
